Phenylalanine metabolism - Halobacterium litoreum
KEGG pathway hlu00360
Organism: Halobacterium litoreum (Prokaryotes > Archaea > Methanobacteriota > Halobacterium)
Projected from a reference pathway through KEGG orthologs, so not all of it need apply to this organism.
Class: Metabolism > Amino acid metabolism

Reactions:
  Phenylacetic acid => Phenylacetyl-CoA. ATP + Phenylacetic acid + CoA <=> AMP + Diphosphate + Phenylacetyl-CoA (R02539, EC 6.2.1.30). Catalysed by phenylacetate-CoA ligase: LT972_08925.
  Phenylacetyl-CoA => 2-(1,2-Epoxy-1,2-dihydrophenyl)acetyl-CoA. Phenylacetyl-CoA + Oxygen + NADPH + H+ <=> 2-(1,2-Epoxy-1,2-dihydrophenyl)acetyl-CoA + H2O + NADP+ (R09838, EC 1.14.13.149). Catalysed by ring-1,2-phenylacetyl-CoA epoxidase subunit PaaA: paaA (LT972_08850); ring-1,2-phenylacetyl-CoA epoxidase subunit PaaB: LT972_08845; ring-1,2-phenylacetyl-CoA epoxidase subunit PaaC: paaC (LT972_08840).
  (3S)-3-Hydroxyadipyl-CoA => 3-Oxoadipyl-CoA. (3S)-3-Hydroxyadipyl-CoA + NAD+ <=> 3-Oxoadipyl-CoA + NADH + H+ (R06941, EC 1.1.1.157). Catalysed by 3-hydroxybutyryl-CoA dehydrogenase: LT972_08965, LT972_09200.
  Phenylpyruvate <=> L-Phenylalanine. L-Phenylalanine + 2-Oxoglutarate <=> Phenylpyruvate + L-Glutamate (R00694, EC 2.6.1.1, 2.6.1.9). Catalysed by aspartate aminotransferase: LT972_09465, LT972_10275; histidinol-phosphate aminotransferase: hisC (LT972_07090).
  L-Phenylalanine => 2-Phenylacetamide. L-Phenylalanine + Oxygen <=> 2-Phenylacetamide + CO2 (R00698, EC 1.11.1.21). Catalysed by catalase-peroxidase: katG (LT972_01570).
